One subsystem of AGORA2 Klebsiella aerogenes G7, a genome-scale metabolic model of Klebsiella aerogenes G7, version 2.01: 8 reactions and 9 genes.
Reactions are grouped by the subsystem they have in other AGORA2 strains.

- 5-amino-1-(5-phospho-D-ribosyl)imidazole + H2O → 4-Amino-5-hydroxymethyl-2-methylpyrimidine + glycolaldehyde + 0.5 O2 + phosphate in the cytoplasm. 4-amino-5-hydroxymethyl-2-methylpyrimidine synthetase, encoded by Klebsiella_aerogenes_G7__.RAST.CDS.3774. MetaNetX MNXR80464.
- 4-Amino-5-hydroxymethyl-2-methylpyrimidine + ATP → 4-Amino-2-methyl-5-phosphomethylpyrimidine + ADP + H+ in the cytoplasm. hydroxymethylpyrimidine kinase (ATP) (EC 2.7.1.49), encoded by Klebsiella_aerogenes_G7__.RAST.CDS.373. MetaNetX MNXR2985.
- 4-Amino-2-methyl-5-phosphomethylpyrimidine + ATP → 2-Methyl-4-amino-5-hydroxymethylpyrimidine diphosphate + ADP in the cytoplasm. phosphomethylpyrimidine kinase (EC 2.7.4.7), encoded by Klebsiella_aerogenes_G7__.RAST.CDS.373. MetaNetX MNXR69768.
- 2-Methyl-4-amino-5-hydroxymethylpyrimidine diphosphate + 4-Methyl-5-(2-phosphoethyl)-thiazole + H+ → Diphosphate + Thiamin monophosphate in the cytoplasm. thiamine-phosphate diphosphorylase (EC 2.5.1.3), encoded by Klebsiella_aerogenes_G7__.RAST.CDS.3775. MetaNetX MNXR55960.
- ATP + Thiamin monophosphate → ADP + Thiamine diphosphate in the cytoplasm. thiamine-phosphate kinase (EC 2.7.4.16), encoded by Klebsiella_aerogenes_G7__.RAST.CDS.2891.
- 4-Methyl-5-(2-hydroxyethyl)-thiazole + ATP → 4-Methyl-5-(2-phosphoethyl)-thiazole + ADP + H+ in the cytoplasm. hydroxyethylthiazole kinase (EC 2.7.1.50), encoded by Klebsiella_aerogenes_G7__.RAST.CDS.372. MetaNetX MNXR2946.
- ATP + L-cysteine + 1-deoxy-D-xylulose 5-phosphate + L-tyrosine → 4-Hydroxy-benzyl alcohol + 4-Methyl-5-(2-phosphoethyl)-thiazole + L-alanine + AMP + CO2 + H2O + H+ + Diphosphate in the cytoplasm. thiazole phosphate synthesis, encoded by Klebsiella_aerogenes_G7__.RAST.CDS.3777 and Klebsiella_aerogenes_G7__.RAST.CDS.3776 and unknown gene and Klebsiella_aerogenes_G7__.RAST.CDS.3778 and unknown genes. MetaNetX MNXR69971.
- ATP + Thiamin → ADP + H+ + Thiamin monophosphate in the cytoplasm. thiamine kinase (EC 2.7.1.89), encoded by Klebsiella_aerogenes_G7__.RAST.CDS.2065.

Genes: Klebsiella_aerogenes_G7__.RAST.CDS.3774, Klebsiella_aerogenes_G7__.RAST.CDS.372, Klebsiella_aerogenes_G7__.RAST.CDS.373, Klebsiella_aerogenes_G7__.RAST.CDS.3777, Klebsiella_aerogenes_G7__.RAST.CDS.3776, Klebsiella_aerogenes_G7__.RAST.CDS.3778, Klebsiella_aerogenes_G7__.RAST.CDS.2065, Klebsiella_aerogenes_G7__.RAST.CDS.2891, Klebsiella_aerogenes_G7__.RAST.CDS.3775

Subsystem: Thiamine metabolism